MapMan bin: Protein homeostasis > ubiquitin-proteasome system > ubiquitin-fold protein conjugation > Cullin-based ubiquitylation complexes > CUL3-BTB E3 ubiquitin ligase complexes > scaffold component CUL3
Species: Oryza alta
Database: MapMan bin assignment (PLAZA 5.0)
Identifier: 19.2.2.8.2.1
Parent bin: Protein homeostasis > ubiquitin-proteasome system > ubiquitin-fold protein conjugation > Cullin-based ubiquitylation complexes > CUL3-BTB E3 ubiquitin ligase complexes

Genes assigned to this bin (6):
GWHGAZTO020773, GWHGAZTO031753, GWHGAZTO045738, GWHGAZTO046967, GWHGAZTO072398, GWHGAZTO093708
